Pathway: Butanoate metabolism - Mycobacterium ostraviense
KEGG pathway mot00650
Organism: Mycobacterium ostraviense (Prokaryotes > Bacteria > Actinomycetota > Mycobacterium)
Projected from a reference pathway through KEGG orthologs, so not all of it need apply to this organism.
Class: Metabolism > Carbohydrate metabolism

GABA (gamma-Aminobutyrate) shunt (module M00027, complete in this genome):
1. L-Glutamate => 4-Aminobutanoate. L-Glutamate <=> 4-Aminobutanoate + CO2 (R00261, EC 4.1.1.15). Catalysed by glutamate decarboxylase: LTS72_20060.
2. 4-Aminobutanoate <=> Succinate semialdehyde. 4-Aminobutanoate + 2-Oxoglutarate <=> Succinate semialdehyde + L-Glutamate (R01648, EC 2.6.1.19). Catalysed by 4-aminobutyrate aminotransferase / (S)-3-amino-2-methylpropionate transaminase / 5-aminovalerate transaminase: gabT (LTS72_13825).
3. Succinate semialdehyde => Succinate. Succinate semialdehyde + NAD+ + H2O <=> Succinate + NADH + H+ (R00713, EC 1.2.1.16). Catalysed by succinate-semialdehyde dehydrogenase / glutarate-semialdehyde dehydrogenase: LTS72_17640, LTS72_23490, LTS72_26440. Alternatively: Succinate semialdehyde + NADP+ + H2O <=> Succinate + NADPH + H+ (R00714, EC 1.2.1.16, 1.2.1.79). Catalysed by succinate-semialdehyde dehydrogenase / glutarate-semialdehyde dehydrogenase: LTS72_17640, LTS72_23490, LTS72_26440.

Further reactions:
Acetyl-CoA <=> Acetoacetyl-CoA. 2 Acetyl-CoA <=> CoA + Acetoacetyl-CoA (R00238, EC 2.3.1.16, 2.3.1.9). Catalysed by acetyl-CoA C-acetyltransferase: LTS72_00055, LTS72_01915, LTS72_02225, LTS72_03215, LTS72_04960, LTS72_05115, LTS72_10510, LTS72_23410, LTS72_27985, LTS72_28060.
(S)-3-Hydroxy-3-methylglutaryl-CoA => Acetoacetate + Acetyl-CoA. (S)-3-Hydroxy-3-methylglutaryl-CoA <=> Acetyl-CoA + Acetoacetate (R01360, EC 4.1.3.4). Catalysed by hydroxymethylglutaryl-CoA lyase: LTS72_17985.
Acetoacetate <=> Acetoacetyl-CoA. Succinyl-CoA + Acetoacetate <=> Succinate + Acetoacetyl-CoA (R00410, EC 2.8.3.5). Catalysed by 3-oxoacid CoA-transferase subunit A: LTS72_05590; 3-oxoacid CoA-transferase subunit B: LTS72_05595.
Succinate <=> Fumarate. Quinone + Succinate <=> Hydroquinone + Fumarate (R02164, EC 1.3.5.1). Catalysed by succinate dehydrogenase flavoprotein subunit: sdhA (LTS72_19505), LTS72_23375; succinate dehydrogenase iron-sulfur subunit: LTS72_19510, LTS72_23380; succinate dehydrogenase cytochrome b subunit: sdhC (LTS72_19495); succinate dehydrogenase membrane anchor subunit: LTS72_19500.
(R)-Malate <=> Pyruvate. (R)-Malate + NAD+ <=> Pyruvate + CO2 + NADH + H+ (R00215, EC 1.1.1.83). Catalysed by tartrate dehydrogenase/decarboxylase / D-malate dehydrogenase: LTS72_00385.
Pyruvate => (S)-2-Acetolactate. (S)-2-Acetolactate + CO2 <=> 2 Pyruvate (R00226, EC 2.2.1.6). Catalysed by acetolactate synthase I/II/III large subunit: LTS72_00110, LTS72_00345, LTS72_08275, LTS72_12730, LTS72_16605, LTS72_20300, LTS72_23485; acetolactate synthase I/III small subunit: ilvN (LTS72_16600).
Pyruvate => Acetyl-CoA. 2 Reduced ferredoxin + Acetyl-CoA + CO2 + 2 H+ <=> 2 Oxidized ferredoxin + Pyruvate + CoA (R01196, EC 1.2.7.11). Catalysed by 2-oxoglutarate/2-oxoacid ferredoxin oxidoreductase subunit alpha: LTS72_05800; 2-oxoglutarate/2-oxoacid ferredoxin oxidoreductase subunit beta: LTS72_05805.
Butanal => Butanoyl-CoA. Butanal + CoA + NAD+ <=> Butanoyl-CoA + NADH + H+ (R01172, EC 1.2.1.10). Catalysed by acetaldehyde dehydrogenase / alcohol dehydrogenase: adhE (LTS72_17155); acetaldehyde dehydrogenase: LTS72_28130.
Crotonoyl-CoA <=> (S)-3-Hydroxybutanoyl-CoA. (S)-3-Hydroxybutanoyl-CoA <=> Crotonoyl-CoA + H2O (R03026, EC 4.2.1.17). Catalysed by enoyl-CoA hydratase: LTS72_03200, LTS72_12965, LTS72_16845; 3-hydroxyacyl-CoA dehydrogenase / enoyl-CoA hydratase / 3-hydroxybutyryl-CoA epimerase: LTS72_01920.
(S)-3-Hydroxybutanoyl-CoA <=> Acetoacetyl-CoA. (S)-3-Hydroxybutanoyl-CoA + NAD+ <=> Acetoacetyl-CoA + NADH + H+ (R01975, EC 1.1.1.35). Catalysed by 3-hydroxyacyl-CoA dehydrogenase / enoyl-CoA hydratase / 3-hydroxybutyryl-CoA epimerase: LTS72_01920.
(S)-3-Hydroxybutanoyl-CoA <=> Acetoacetyl-CoA. (S)-3-Hydroxybutanoyl-CoA + NADP+ <=> Acetoacetyl-CoA + NADPH + H+ (R01976, EC 1.1.1.157). Catalysed by 3-hydroxybutyryl-CoA dehydrogenase: LTS72_11560, LTS72_17190, LTS72_22010.
(S)-3-Hydroxybutanoyl-CoA <=> (R)-3-Hydroxybutanoyl-CoA (R03276, EC 5.1.2.3). Catalysed by 3-hydroxyacyl-CoA dehydrogenase / enoyl-CoA hydratase / 3-hydroxybutyryl-CoA epimerase: LTS72_01920.
(R)-3-Hydroxybutanoyl-CoA <=> Poly-beta-hydroxybutyrate. n (R)-3-Hydroxybutanoyl-CoA <=> Poly-beta-hydroxybutyrate + n CoA (R04254, EC 2.3.1.304). Catalysed by poly[(R)-3-hydroxyalkanoate] polymerase subunit PhaC: LTS72_17460, LTS72_18635.

Compounds on the reference map, across all species:
Pyruvate; Acetyl-CoA; L-Glutamate; 2-Oxoglutarate; Succinate; Succinyl-CoA; Fumarate; Methanol; Butanoyl-CoA; Acetoacetate; Acetone; Succinate semialdehyde; Butanoic acid; Acetoacetyl-CoA; 4-Aminobutanoate; (S)-3-Hydroxy-3-methylglutaryl-CoA; (R)-Malate; Diacetyl; (R)-Acetoin; Crotonoyl-CoA; 4-Hydroxybutanoic acid; (R)-3-Hydroxybutanoate; (S)-3-Hydroxybutanoyl-CoA; Maleic acid; Butanal; (S)-Acetoin; Propan-2-ol; Vinylacetyl-CoA; Glutaconyl-1-CoA; Butanoylphosphate; 2-Hydroxyglutarate; (R,R)-Butane-2,3-diol; (S,S)-Butane-2,3-diol; 2-Hydroxyglutaryl-CoA; (R)-3-Hydroxybutanoyl-CoA; (R)-3-((R)-3-Hydroxybutanoyloxy)butanoate; (S)-2-Acetolactate; 1-Butanol; Poly-beta-hydroxybutyrate; 3-Butynoate; 3-Butyn-1-al; 3-Butyn-1-ol; 4-Hydroxybutyryl-CoA; Methyl acetate; meso-2,3-Butanediol; Propane; Butane

Modules complete in this genome:
GABA (gamma-Aminobutyrate) shunt (M00027)

Related pathways:
Glycolysis / Gluconeogenesis; Citrate cycle (TCA cycle); Alanine, aspartate and glutamate metabolism; Arginine and proline metabolism; Pyruvate metabolism; Vitamin B6 metabolism
